A KEGG organism pathway
Organism: Actinia tenebrosa (Australian red waratah sea anemone) (Eukaryotes > Animals > other Eumetazoa > Cnidarians)
Projected from a reference pathway through KEGG orthologs, so not all of it need apply to this organism.

## Genes
- 116297122: uncharacterized protein LOC116297122 [K06563]
- 116295634: prohibitin-like [K17080]

This pathway is Virion - Flavivirus and Alphavirus - Actinia tenebrosa (Australian red waratah sea anemone).
KEGG pathway aten03264
Class: Genetic Information Processing > Information processing in viruses
